Target: Yeats4
Organism: Rattus norvegicus (translated from human by orthology)
Evidence: text mining, prediction, high-throughput screens or automatic expansion of pathway diagrams; not curated as such by hand
Identifier: A6IGR9

Text-mined or predicted regulation:
1. A0A8I5ZY95 induces transcription of Yeats4 [ExTRI; PMID 15356292]
2. E2f4 regulates transcription of Yeats4 [HTRIdb, PAZAR, DoRothEA confidence D; PMID 17531812]
3. Esr1 induces transcription of Yeats4 [ExTRI; PMID 15356292]
4. Pax3 induces transcription of Yeats4 [ExTRI; PMID 20153453]
5. Sp1 (Transcription factor Sp1) induces transcription of Yeats4 [ExTRI; PMID 20153453]
6. Sp3 induces transcription of Yeats4 [ExTRI; PMID 20153453]
7. Tfap2b induces transcription of Yeats4 [ExTRI; PMID 16698963]
8. Transcription factors without a cited paper, each regulates transcription of Yeats4: A0A8I5ZMQ8, A6IHU9, Ets1, Foxa1, Gata2, Gata3, Hnf4a, Mitf, Tfap2c [PAZAR, DoRothEA confidence D]; Nrf1 [ENCODE-proximal]